EMBL GEMs Bradyrhizobium icense LMTR 13: Membrane Lipid Metabolism
Organism: Bradyrhizobium icense LMTR 13
59 reactions and 48 genes.
The model file names no subsystems; reactions are grouped by the subsystem or pathway that their identifiers have in BiGG, VMH, KEGG or MetaCyc, so a group may be only a fragment of its pathway.

1. Acyl-CoA dehydrogenase (butanoyl-CoA) (ACOAD1f), EC 1.3.99.3
   Butanoyl-CoA + Flavin adenine dinucleotide oxidized ⇌ Crotonoyl-CoA + Flavin adenine dinucleotide reduced  (cytosol)
   Genes: WP_065728604.1 or WP_065729862.1 or WP_065730682.1 or WP_065730950.1 or WP_065730963.1 or WP_065731230.1 or WP_065731821.1 or WP_065731898.1 or WP_065732021.1

2. 3-hydroxyacyl-CoA dehydratase (3-hydroxybutanoyl-CoA) (ECOAH1), EC 4.2.1.55
   (S)-3-Hydroxybutanoyl-CoA ⇌ Crotonoyl-CoA + H2O  (cytosol)
   Genes: WP_065726439.1 or WP_065727746.1 or WP_065727807.1 or WP_065727919.1 or WP_065729867.1 or WP_065730202.1 or WP_065731228.1 or WP_065731617.1 or WP_065731781.1 or WP_065733243.1

3. Acyl-CoA dehydrogenase (hexanoyl-CoA) (ACOAD2f), EC 1.3.99.3
   Flavin adenine dinucleotide oxidized + Hexanoyl-CoA (n-C6:0CoA) ⇌ Flavin adenine dinucleotide reduced + Trans-Hex-2-enoyl-CoA  (cytosol)
   Genes: WP_065728604.1 or WP_065729862.1 or WP_065730682.1 or WP_065730950.1 or WP_065730963.1 or WP_065731230.1 or WP_065731821.1 or WP_065731898.1 or WP_065732021.1

4. 3-hydroxyacyl-CoA dehydratase (3-hydroxyhexanoyl-CoA) (ECOAH2), EC 4.2.1.74
   (S)-3-Hydroxyhexanoyl-CoA ⇌ H2O + Trans-Hex-2-enoyl-CoA  (cytosol)
   Genes: WP_065726439.1 or WP_065727746.1 or WP_065727807.1 or WP_065727919.1 or WP_065729867.1 or WP_065730202.1 or WP_065731228.1 or WP_065731617.1 or WP_065733243.1

5. Acyl-CoA dehydrogenase (octanoyl-CoA) (ACOAD3f), EC 1.3.99.3
   Flavin adenine dinucleotide oxidized + Octanoyl-CoA (n-C8:0CoA) ⇌ Flavin adenine dinucleotide reduced + Trans-Oct-2-enoyl-CoA  (cytosol)
   Genes: WP_065728604.1 or WP_065730682.1 or WP_065730950.1 or WP_065730963.1 or WP_065731230.1 or WP_065731821.1 or WP_065731898.1 or WP_065732021.1

6. 3-hydroxyacyl-CoA dehydratase (3-hydroxyoctanoyl-CoA) (ECOAH3), EC 4.2.1.74
   (S)-3-Hydroxyoctanoyl-CoA ⇌ H2O + Trans-Oct-2-enoyl-CoA  (cytosol)
   Genes: WP_065726439.1 or WP_065727746.1 or WP_065727807.1 or WP_065727919.1 or WP_065729867.1 or WP_065730202.1 or WP_065731228.1 or WP_065731617.1 or WP_065733243.1

7. Acyl-CoA dehydrogenase (dodecanoyl-CoA) (ACOAD5f), EC 1.3.99.3
   Dodecanoyl-CoA (n-C12:0CoA) + Flavin adenine dinucleotide oxidized → Trans-Dodec-2-enoyl-CoA + Flavin adenine dinucleotide reduced  (cytosol)
   Genes: WP_065728604.1 or WP_065730682.1 or WP_065730950.1 or WP_065730963.1 or WP_065731230.1 or WP_065731821.1 or WP_065731898.1 or WP_065732021.1

8. 3-hydroxyacyl-CoA dehydratase (3-hydroxydodecanoyl-CoA) (ECOAH5), EC 4.2.1.74
   (S)-3-Hydroxydodecanoyl-CoA ⇌ Trans-Dodec-2-enoyl-CoA + H2O  (cytosol)
   Genes: WP_065726439.1 or WP_065727746.1 or WP_065727807.1 or WP_065727919.1 or WP_065729867.1 or WP_065730202.1 or WP_065731228.1 or WP_065731617.1 or WP_065733243.1

9. Acyl-CoA dehydrogenase (tetradecanoyl-CoA) (ACOAD6f), EC 1.3.99.3
   Flavin adenine dinucleotide oxidized + Tetradecanoyl-CoA (n-C14:0CoA) ⇌ Flavin adenine dinucleotide reduced + Trans-Tetradec-2-enoyl-CoA  (cytosol)
   Genes: WP_065728604.1 or WP_065730682.1 or WP_065730950.1 or WP_065730963.1 or WP_065731230.1 or WP_065731821.1 or WP_065731898.1 or WP_065732021.1

10. 3-cis-2-trans-enoyl-CoA isomerase (CTECOAI6), EC 5.3.3.8
   Tetradecenoyl-CoA (n-C14:1CoA) ⇌ Trans-Tetradec-2-enoyl-CoA  (cytosol)
   Genes: WP_065726321.1 or WP_065726439.1 or WP_065727746.1 or WP_065727807.1 or WP_065729867.1 or WP_065731617.1 or WP_065733243.1

11. 3-hydroxyacyl-CoA dehydratase (3-hydroxytetradecanoyl-CoA) (ECOAH6), EC 4.2.1.74
   (S)-3-Hydroxytetradecanoyl-CoA ⇌ H2O + Trans-Tetradec-2-enoyl-CoA  (cytosol)
   Genes: WP_065726439.1 or WP_065727746.1 or WP_065727807.1 or WP_065727919.1 or WP_065729867.1 or WP_065730202.1 or WP_065731228.1 or WP_065731617.1 or WP_065733243.1

12. Acyl-CoA dehydrogenase (octadecanoyl-CoA) (ACOAD8f)
   Flavin adenine dinucleotide oxidized + Stearoyl-CoA (n-C18:0CoA) ⇌ Flavin adenine dinucleotide reduced + Trans-Octadec-2-enoyl-CoA  (cytosol)
   Genes: WP_065728604.1 or WP_065730682.1 or WP_065730950.1 or WP_065730963.1 or WP_065731230.1 or WP_065731821.1 or WP_065731898.1 or WP_065732021.1

13. 3-cis-2-trans-enoyl-CoA isomerase (CTECOAI8), EC 5.3.3.8
   Octadecenoyl-CoA (n-C18:1CoA) ⇌ Trans-Octadec-2-enoyl-CoA  (cytosol)
   Genes: WP_065726321.1 or WP_065726439.1 or WP_065727746.1 or WP_065727807.1 or WP_065729867.1 or WP_065731617.1 or WP_065733243.1

14. 3-hydroxyacyl-CoA dehydratase (3-hydroxyoctadecanoyl-CoA) (ECOAH8), EC 4.2.1.134
   (S)-3-Hydroxyoctadecanoyl-CoA ⇌ H2O + Trans-Octadec-2-enoyl-CoA  (cytosol)
   Genes: WP_065726439.1 or WP_065727746.1 or WP_065727807.1 or WP_065729867.1 or WP_065730202.1 or WP_065731228.1 or WP_065731617.1 or WP_065733243.1

15. 3-cis-2-trans-enoyl-CoA isomerase (CTECOAI7), EC 5.3.3.8
   Hexadecenoyl-CoA (n-C16:1CoA) ⇌ Trans-Hexadec-2-enoyl-CoA  (cytosol)
   Genes: WP_065726321.1 or WP_065726439.1 or WP_065727746.1 or WP_065727807.1 or WP_065729867.1 or WP_065731617.1 or WP_065733243.1

16. Acyl-CoA dehydrogenase (hexadecanoyl-CoA) (ACOAD7f), EC 1.3.99.3
   Flavin adenine dinucleotide oxidized + Palmitoyl-CoA (n-C16:0CoA) ⇌ Flavin adenine dinucleotide reduced + Trans-Hexadec-2-enoyl-CoA  (cytosol)
   Genes: WP_065728604.1 or WP_065730682.1 or WP_065730950.1 or WP_065730963.1 or WP_065731230.1 or WP_065731821.1 or WP_065731898.1 or WP_065732021.1

17. 3-hydroxyacyl-CoA dehydratase (3-hydroxyhexadecanoyl-CoA) (ECOAH7), EC 4.2.1.74
   (S)-3-Hydroxyhexadecanoyl-CoA ⇌ H2O + Trans-Hexadec-2-enoyl-CoA  (cytosol)
   Genes: WP_065726439.1 or WP_065727746.1 or WP_065727807.1 or WP_065727919.1 or WP_065729867.1 or WP_065730202.1 or WP_065731228.1 or WP_065731617.1 or WP_065733243.1

18. Acetyl-CoA C-acetyltransferase (ACACT1r), EC 2.3.1.9
   2 Acetyl-CoA ⇌ Acetoacetyl-CoA + Coenzyme A  (cytosol)
   Genes: WP_065727459.1 or WP_065728370.1 or WP_065729881.1 or WP_065730199.1 or WP_065731229.1 or WP_065731826.1 or WP_065731897.1

19. 3-hydroxyacyl-CoA dehydrogenase (acetoacetyl-CoA) (HACD1), EC 1.1.1.35
   Acetoacetyl-CoA + H+ + Nicotinamide adenine dinucleotide - reduced ⇌ (S)-3-Hydroxybutanoyl-CoA + Nicotinamide adenine dinucleotide  (cytosol)
   Genes: WP_065730202.1 or WP_065731228.1 or WP_065733220.1 or WP_083218745.1

20. 3-hydroxyacyl-CoA dehydrogenase (acetoacetyl-CoA) (HACD1i), EC 1.1.1.35
   (S)-3-Hydroxybutanoyl-CoA + Nicotinamide adenine dinucleotide → Acetoacetyl-CoA + H+ + Nicotinamide adenine dinucleotide - reduced  (cytosol)
   Genes: WP_065726321.1 or WP_065730202.1 or WP_065731228.1 or WP_065731781.1 or WP_065731797.1

21. 3-ketoacyl-CoA thiolase (KAT1), EC 2.3.1.9
   Acetoacetyl-CoA + Coenzyme A → 2 Acetyl-CoA  (cytosol)
   Genes: WP_065730946.1 or WP_065731229.1 or WP_065731826.1

22. Acetyl-CoA C-acyltransferase (butanoyl-CoA) (r) (ACACT2r), EC 2.3.1.9
   Acetyl-CoA + Butanoyl-CoA ⇌ 3-Oxohexanoyl-CoA + Coenzyme A  (cytosol)
   Genes: WP_065727459.1 or WP_065731229.1 or WP_065731826.1 or WP_065731897.1

23. 3-hydroxyacyl-CoA dehydrogenase (3-oxohexanoyl-CoA) (HACD2), EC 1.1.1.35
   3-Oxohexanoyl-CoA + H+ + Nicotinamide adenine dinucleotide - reduced ⇌ (S)-3-Hydroxyhexanoyl-CoA + Nicotinamide adenine dinucleotide  (cytosol)
   Genes: WP_065730202.1 or WP_065731228.1 or WP_065733220.1 or WP_083218745.1

24. 3-hydroxyacyl-CoA dehydrogenase (3-oxohexanoyl-CoA) (HACD2i), EC 1.1.1.35
   (S)-3-Hydroxyhexanoyl-CoA + Nicotinamide adenine dinucleotide → 3-Oxohexanoyl-CoA + H+ + Nicotinamide adenine dinucleotide - reduced  (cytosol)
   Genes: WP_065726321.1 or WP_065730202.1 or WP_065731228.1 or WP_065731797.1

25. Acetyl-CoA C-acyltransferase (hexanoyl-CoA) (r) (ACACT3r), EC 2.3.1.9
   Acetyl-CoA + Hexanoyl-CoA (n-C6:0CoA) ⇌ 3-Oxooctanoyl-CoA + Coenzyme A  (cytosol)
   Genes: WP_065727459.1 or WP_065731229.1 or WP_065731826.1 or WP_065731897.1

26. 3-hydroxyacyl-CoA dehydrogenase (3-oxooctanoyl-CoA) (HACD3), EC 1.1.1.35
   3-Oxooctanoyl-CoA + H+ + Nicotinamide adenine dinucleotide - reduced ⇌ (S)-3-Hydroxyoctanoyl-CoA + Nicotinamide adenine dinucleotide  (cytosol)
   Genes: WP_065730202.1 or WP_065731228.1 or WP_065733220.1 or WP_083218745.1

27. 3-hydroxyacyl-CoA dehydrogenase (3-oxooctanoyl-CoA) (HACD3i), EC 1.1.1.35
   (S)-3-Hydroxyoctanoyl-CoA + Nicotinamide adenine dinucleotide → 3-Oxooctanoyl-CoA + H+ + Nicotinamide adenine dinucleotide - reduced  (cytosol)
   Genes: WP_065726321.1 or WP_065730202.1 or WP_065731228.1 or WP_065731797.1

28. Acetyl-CoA C-acyltransferase (octanoyl-CoA) (r) (ACACT4r), EC 2.3.1.9
   Acetyl-CoA + Octanoyl-CoA (n-C8:0CoA) ⇌ 3-Oxodecanoyl-CoA + Coenzyme A  (cytosol)
   Genes: WP_065727459.1 or WP_065731229.1 or WP_065731826.1 or WP_065731897.1

29. 3-hydroxyacyl-CoA dehydrogenase (3-oxodecanoyl-CoA) (HACD4), EC 1.1.1.35
   3-Oxodecanoyl-CoA + H+ + Nicotinamide adenine dinucleotide - reduced ⇌ (S)-3-Hydroxydecanoyl-CoA + Nicotinamide adenine dinucleotide  (cytosol)
   Genes: WP_065730202.1 or WP_065731228.1 or WP_065733220.1 or WP_083218745.1

30. 3-hydroxyacyl-CoA dehydratase (3-hydroxydecanoyl-CoA) (ECOAH4), EC 4.2.1.74
   (S)-3-Hydroxydecanoyl-CoA ⇌ Trans-Dec-2-enoyl-CoA + H2O  (cytosol)
   Genes: WP_065726439.1 or WP_065727746.1 or WP_065727807.1 or WP_065727919.1 or WP_065729867.1 or WP_065730202.1 or WP_065731228.1 or WP_065731617.1 or WP_065733243.1

31. Acyl-CoA dehydrogenase (decanoyl-CoA) (ACOAD4f), EC 1.3.99.3
   Decanoyl-CoA (n-C10:0CoA) + Flavin adenine dinucleotide oxidized ⇌ Trans-Dec-2-enoyl-CoA + Flavin adenine dinucleotide reduced  (cytosol)
   Genes: WP_065728604.1 or WP_065730682.1 or WP_065730950.1 or WP_065730963.1 or WP_065731230.1 or WP_065731821.1 or WP_065731898.1 or WP_065732021.1

32. 3-hydroxyacyl-CoA dehydrogenase (3-oxodecanoyl-CoA) (HACD4i), EC 1.1.1.35
   (S)-3-Hydroxydecanoyl-CoA + Nicotinamide adenine dinucleotide → 3-Oxodecanoyl-CoA + H+ + Nicotinamide adenine dinucleotide - reduced  (cytosol)
   Genes: WP_065726321.1 or WP_065730202.1 or WP_065731228.1 or WP_065731797.1

33. Acetyl-CoA C-acyltransferase (dodecanoyl-CoA) (r) (ACACT6r), EC 2.3.1.9
   Acetyl-CoA + Dodecanoyl-CoA (n-C12:0CoA) ⇌ 3-Oxotetradecanoyl-CoA + Coenzyme A  (cytosol)
   Genes: WP_065727459.1 or WP_065731229.1 or WP_065731826.1 or WP_065731897.1

34. 3-hydroxyacyl-CoA dehydrogenase (3-oxotetradecanoyl-CoA) (HACD6), EC 1.1.1.35
   3-Oxotetradecanoyl-CoA + H+ + Nicotinamide adenine dinucleotide - reduced ⇌ (S)-3-Hydroxytetradecanoyl-CoA + Nicotinamide adenine dinucleotide  (cytosol)
   Genes: WP_065730202.1 or WP_065731228.1 or WP_065733220.1 or WP_083218745.1

35. 3-hydroxyacyl-CoA dehydrogenase (3-oxotetradecanoyl-CoA) (HACD6i), EC 1.1.1.35
   (S)-3-Hydroxytetradecanoyl-CoA + Nicotinamide adenine dinucleotide → 3-Oxotetradecanoyl-CoA + H+ + Nicotinamide adenine dinucleotide - reduced  (cytosol)
   Genes: WP_065726321.1 or WP_065730202.1 or WP_065731228.1 or WP_065731797.1

36. Acetyl-CoA C-acyltransferase (tetradecanoyl-CoA) (r) (ACACT7r), EC 2.3.1.9
   Acetyl-CoA + Tetradecanoyl-CoA (n-C14:0CoA) ⇌ 3-Oxohexadecanoyl-CoA + Coenzyme A  (cytosol)
   Genes: WP_065727459.1 or WP_065731229.1 or WP_065731826.1 or WP_065731897.1

37. 3-hydroxyacyl-CoA dehydrogenase (3-oxohexadecanoyl-CoA) (HACD7), EC 1.1.1.35
   3-Oxohexadecanoyl-CoA + H+ + Nicotinamide adenine dinucleotide - reduced ⇌ (S)-3-Hydroxyhexadecanoyl-CoA + Nicotinamide adenine dinucleotide  (cytosol)
   Genes: WP_065730202.1 or WP_065731228.1 or WP_065733220.1 or WP_083218745.1

38. 3-hydroxyacyl-CoA dehydrogenase (3-oxohexadecanoyl-CoA) (HACD7i), EC 1.1.1.35
   (S)-3-Hydroxyhexadecanoyl-CoA + Nicotinamide adenine dinucleotide → 3-Oxohexadecanoyl-CoA + H+ + Nicotinamide adenine dinucleotide - reduced  (cytosol)
   Genes: WP_065726321.1 or WP_065730202.1 or WP_065731228.1 or WP_065731797.1

39. Acetyl-CoA acyltransferase (hexadecanoyl-CoA), (r) (ACACT8r)
   3-Oxooctadecanoyl-CoA + Coenzyme A ⇌ Acetyl-CoA + Palmitoyl-CoA (n-C16:0CoA)  (cytosol)
   Genes: WP_065731229.1 or WP_065731826.1 or WP_065731897.1

40. Acetyl-CoA carboxylase (ACCOAC), EC 6.4.1.2
   Acetyl-CoA + ATP + Bicarbonate → ADP + H+ + Malonyl-CoA + Phosphate  (cytosol)
   Genes: (WP_065728850.1 and WP_065729871.1) or (WP_065726224.1 and WP_065729584.1 and WP_065729585.1 and WP_065732329.1)

41. Malonyl-CoA-ACP transacylase (MCOATA), EC 2.3.1.86
   Acyl carrier protein + Malonyl-CoA ⇌ Coenzyme A + Malonyl-[acyl-carrier protein]  (cytosol)
   Genes: WP_065729756.1 or (WP_008969609.1 and WP_065729756.1)

42. Fatty acid biosynthesis (n-C12:0) (C120SN)
   Acetoacetyl-ACP + 14 H+ + 4 Malonyl-[acyl-carrier protein] + 10 Nicotinamide adenine dinucleotide phosphate - reduced → 4 Acyl carrier protein + 4 CO2 + Dodecanoyl-ACP (n-C12:0ACP) + 5 H2O + 10 Nicotinamide adenine dinucleotide phosphate  (cytosol)
   Genes: (WP_065726252.1 and WP_065726253.1 and WP_065728440.1 and WP_065732907.1) or (WP_065726252.1 and WP_065728440.1 and WP_065729755.1 and WP_065732907.1) or (WP_065726253.1 and WP_065728440.1 and WP_065728552.1 and WP_065732907.1) or (WP_065728440.1 and WP_065728552.1 and WP_065729755.1 and WP_065732907.1)

43. Acetyl-CoA ACP transacylase (ACOATA), EC 2.3.1.86
   Acyl carrier protein + Acetyl-CoA ⇌ Acetyl-ACP + Coenzyme A  (cytosol)
   Genes: WP_065726253.1 or WP_065728551.1 or WP_065729068.1 or WP_065729755.1 or (WP_008969609.1 and WP_065729068.1)

44. Beta-ketoacyl-ACP synthase (KAS14), EC 2.3.1.86
   Acetyl-ACP + H+ + Malonyl-[acyl-carrier protein] → Acyl carrier protein + Acetoacetyl-ACP + CO2  (cytosol)
   Genes: WP_065726253.1 or WP_065728551.1 or WP_065729068.1 or WP_065729755.1

45. Fatty acid biosynthesis (n-C14:0) (C140SN)
   Acetoacetyl-ACP + 17 H+ + 5 Malonyl-[acyl-carrier protein] + 12 Nicotinamide adenine dinucleotide phosphate - reduced → 5 Acyl carrier protein + 5 CO2 + 6 H2O + Myristoyl-ACP (n-C14:0ACP) + 12 Nicotinamide adenine dinucleotide phosphate  (cytosol)
   Genes: (WP_065726252.1 and WP_065726253.1 and WP_065728440.1 and WP_065732907.1) or (WP_065726252.1 and WP_065728440.1 and WP_065729755.1 and WP_065732907.1) or (WP_065726253.1 and WP_065728440.1 and WP_065728552.1 and WP_065732907.1) or (WP_065728440.1 and WP_065728552.1 and WP_065729755.1 and WP_065732907.1)

46. Fatty acid biosynthesis (n-C14:1) (C141SN)
   Acetoacetyl-ACP + 16 H+ + 5 Malonyl-[acyl-carrier protein] + 11 Nicotinamide adenine dinucleotide phosphate - reduced → 5 Acyl carrier protein + 5 CO2 + 6 H2O + 11 Nicotinamide adenine dinucleotide phosphate + Cis-tetradec-7-enoyl-[acyl-carrier protein] (n-C14:1)  (cytosol)
   Genes: WP_065726252.1 and WP_065726253.1 and WP_065728440.1 and WP_065728552.1 and WP_065732907.1

47. Fatty acid biosynthesis (n-C16:0) (C160SN)
   Acetoacetyl-ACP + 20 H+ + 6 Malonyl-[acyl-carrier protein] + 14 Nicotinamide adenine dinucleotide phosphate - reduced → 6 Acyl carrier protein + 6 CO2 + 7 H2O + 14 Nicotinamide adenine dinucleotide phosphate + Palmitoyl-ACP (n-C16:0ACP)  (cytosol)
   Genes: (WP_065726252.1 and WP_065726253.1 and WP_065728440.1 and WP_065732907.1) or (WP_065726252.1 and WP_065728440.1 and WP_065729755.1 and WP_065732907.1) or (WP_065726253.1 and WP_065728440.1 and WP_065728552.1 and WP_065732907.1) or (WP_065728440.1 and WP_065728552.1 and WP_065729755.1 and WP_065732907.1)

48. Fatty acid biosynthesis (n-C16:1) (C161SN)
   Acetoacetyl-ACP + 19 H+ + 6 Malonyl-[acyl-carrier protein] + 13 Nicotinamide adenine dinucleotide phosphate - reduced → 6 Acyl carrier protein + 6 CO2 + 7 H2O + Cis-hexadec-9-enoyl-[acyl-carrier protein] (n-C16:1) + 13 Nicotinamide adenine dinucleotide phosphate  (cytosol)
   Genes: WP_065726252.1 and WP_065726253.1 and WP_065728440.1 and WP_065728552.1 and WP_065732907.1

49. Fatty acid biosynthesis (n-C18:1) (C181SN)
   Acetoacetyl-ACP + 22 H+ + 7 Malonyl-[acyl-carrier protein] + 15 Nicotinamide adenine dinucleotide phosphate - reduced → 7 Acyl carrier protein + 7 CO2 + 8 H2O + 15 Nicotinamide adenine dinucleotide phosphate + Cis-octadec-11-enoyl-[acyl-carrier protein] (n-C18:1)  (cytosol)
   Genes: WP_065726252.1 and WP_065726253.1 and WP_065728440.1 and WP_065728552.1 and WP_065729755.1 and WP_065732907.1

50. 3-hydroxy-myristoyl-ACP synthesis (KAS16)
   Dodecanoyl-ACP (n-C12:0ACP) + 2 H+ + Malonyl-[acyl-carrier protein] + Nicotinamide adenine dinucleotide phosphate - reduced → (R)-3-Hydroxytetradecanoyl-[acyl-carrier protein] + Acyl carrier protein + CO2 + Nicotinamide adenine dinucleotide phosphate  (cytosol)
   Genes: (WP_065726253.1 and WP_065732907.1) or (WP_065729755.1 and WP_065732907.1)

51. Beta-ketoacyl-ACP synthase (2) (KAS15), EC 2.3.1.180
   Acetyl-CoA + H+ + Malonyl-[acyl-carrier protein] → Acetoacetyl-ACP + CO2 + Coenzyme A  (cytosol)
   Genes: WP_065729068.1 or WP_065729755.1

52. Malonyl-ACP decarboxylase (MACPD), EC 4.1.1.87
   H+ + Malonyl-[acyl-carrier protein] → Acetyl-ACP + CO2  (cytosol)
   Genes: WP_065726253.1 or WP_065729068.1 or WP_065729755.1

53. Acetyl-CoA C-acyltransferase (decanoyl-CoA) (r) (ACACT5r), EC 2.3.1.9
   3-Oxododecanoyl-CoA + Coenzyme A → Acetyl-CoA + Decanoyl-CoA (n-C10:0CoA)  (cytosol)
   Genes: WP_065727459.1 or WP_065731229.1 or WP_065731826.1 or WP_065731897.1

54. CDP-Diacylglycerol pyrophostatase (Ecoli) (CDAPPA_EC)
   H2O + 0.02 CDPdiacylglycerol (E coli) → CMP + 2 H+ + 0.02 Phosphatidate (E.coli)  (cytosol)

55. CDP-Diacylglycerol synthetase (Ecoli) (DASYN_EC)
   CTP + H+ + 0.02 Phosphatidate (E.coli) ⇌ Diphosphate + 0.02 CDPdiacylglycerol (E coli)  (cytosol)
   Genes: WP_065729164.1

56. 3-hydroxyacyl-CoA dehydrogenase (3-oxododecanoyl-CoA) (HACD5), EC 1.1.1.35
   3-Oxododecanoyl-CoA + H+ + Nicotinamide adenine dinucleotide - reduced ⇌ (S)-3-Hydroxydodecanoyl-CoA + Nicotinamide adenine dinucleotide  (cytosol)
   Genes: WP_065730202.1 or WP_065731228.1 or WP_065733220.1 or WP_083218745.1

57. 3-hydroxyacyl-CoA dehydrogenase (3-oxododecanoyl-CoA) (HACD5i), EC 1.1.1.35
   (S)-3-Hydroxydodecanoyl-CoA + Nicotinamide adenine dinucleotide → 3-Oxododecanoyl-CoA + H+ + Nicotinamide adenine dinucleotide - reduced  (cytosol)
   Genes: WP_065726321.1 or WP_065730202.1 or WP_065731228.1 or WP_065731797.1

58. 3-hydroxyacyl-CoA dehydrogenase (3-oxooctadecanoyl-CoA), peroxisomal (HACD8), EC 1.1.1.35
   3-Oxooctadecanoyl-CoA + H+ + Nicotinamide adenine dinucleotide - reduced ⇌ (S)-3-Hydroxyoctadecanoyl-CoA + Nicotinamide adenine dinucleotide  (cytosol)
   Genes: WP_065730202.1 or WP_065731228.1 or WP_065733220.1 or WP_083218745.1

59. 3-hydroxyacyl-CoA dehydrogenase (3-oxooctadecanoyl-CoA) (HACD8i), EC 1.1.1.35
   (S)-3-Hydroxyoctadecanoyl-CoA + Nicotinamide adenine dinucleotide → 3-Oxooctadecanoyl-CoA + H+ + Nicotinamide adenine dinucleotide - reduced  (cytosol)
   Genes: WP_065726321.1 or WP_065730202.1 or WP_065731228.1